# Cationic antimicrobial peptide (CAMP) resistance - Candidatus Sumerlaea chitinivorans
KEGG pathway schv01503
Organism: Candidatus Sumerlaea chitinivorans (Prokaryotes > Bacteria > Bacteria incertae sedis > Sumerlaea)
Projected from a reference pathway through KEGG orthologs, so not all of it need apply to this organism.
Class: Human Diseases > Drug resistance: antimicrobial

Interactions and regulation (reference wiring, genes placed by orthology):
  Key: -> activation, -| inhibition, => induced expression, =| repressed expression, --- binding, -+- dissociation, ..> indirect effect, -/- lost interaction, ... state change.
  BRCON_2770 [acrA] --- BRCON_0650 [tolC]
  BRCON_0951 [lpxA] -> KDO2-lipid A

Genes:
  BRCON_0951: Acyl-[acyl-carrier-protein]--UDP-N-acetylglucosamine O-acyltransferase [K00677; EC 2.3.1.129]
  BRCON_0721: N-acetylmuramoyl-L-alanine amidase [K01448; EC 3.5.1.28]
  BRCON_2114: N-acetylmuramoyl-L-alanine amidase [K01448; EC 3.5.1.28]
  BRCON_2770: Cobalt/zinc/cadmium efflux RND transporter, membrane fusion protein, CzcB family [K03585]
  BRCON_0630: Peptidyl-prolyl cis-trans isomerase [K03767; EC 5.2.1.8]
  BRCON_2618: Peptidyl-prolyl cis-trans isomerase [K03767; EC 5.2.1.8]
  BRCON_1150: HtrA protease/chaperone protein [K04771; EC 3.4.21.107]
  BRCON_1222: serine protease, Do/DeqQ family [K04771; EC 3.4.21.107]
  BRCON_0650: Outer membrane protein [K12340]
